Pectin degradation in Sitophilus oryzae

Class: Glycan metabolism. Proteins placed by automatic annotation (unreviewed entries).

Sub-pathway: 2-dehydro-3-deoxy-D-gluconate from pectin
Step 1 of 5: pectinesterase (EC 3.1.1.11). Genes: CE8-2 (E7CIP8), CE8-3 (E7CIP9), CE8-4 (E7CIQ0), LOC115875330 (A0A6J2X606), LOC115875332 (A0A6J2X6U6), LOC115876414 (A0A6J2X9X7)
  [(1->4)-alpha-D-galacturonosyl methyl ester](n) + n H2O = [(1->4)-alpha-D-galacturonosyl](n) + n methanol + n H(+) [RHEA:22380]

Not placed at a step:
Other members. Genes: CE8-5 (E7CIQ1), LOC115887552 (A0A6J2YHH6), LOC115887551 (A0A6J2YHX0)
